FMN biosynthesis in Pseudocercospora fijiensis CIRAD86

Class: Cofactor biosynthesis. Proteins placed by automatic annotation (unreviewed entries).

Sub-pathway: FMN from riboflavin (ATP route)
Step 1 of 1: riboflavin kinase (EC 2.7.1.26). Genes: MYCFIDRAFT_210114 (N1QBJ6)
  riboflavin + ATP = FMN + ADP + H(+) [RHEA:14357]
